Protoporphyrin-IX biosynthesis in Helicobacter saguini

Class: Porphyrin-containing compound metabolism. Proteins placed by automatic annotation (unreviewed entries).

Sub-pathway: 5-aminolevulinate from L-glutamyl-tRNA(Glu)
Step 1 of 2: glutamyl-tRNA reductase (EC 1.2.1.70). Genes: hemA (LS64_007485, A0A347VV36)
  (S)-4-amino-5-oxopentanoate + tRNA(Glu) + NADP(+) = L-glutamyl-tRNA(Glu) + NADPH + H(+) [RHEA:12344]
Step 2 of 2: glutamate-1-semialdehyde 2,1-aminomutase (EC 5.4.3.8). Genes: hemL (LS64_003840, A0A347VUD2)
  (S)-4-amino-5-oxopentanoate = 5-aminolevulinate [RHEA:14265]

Sub-pathway: coproporphyrinogen-III from 5-aminolevulinate
Step 1 of 4: porphobilinogen synthase (EC 4.2.1.24). Genes: hemB (LS64_008110, A0A347VQJ4)
  2 5-aminolevulinate = porphobilinogen + 2 H2O + H(+) [RHEA:24064]
Step 2 of 4: hydroxymethylbilane synthase (EC 2.5.1.61). Genes: hemC (LS64_000210, A0A347VR45)
  4 porphobilinogen + H2O = hydroxymethylbilane + 4 NH4(+) [RHEA:13185]
Step 4 of 4: uroporphyrinogen decarboxylase (EC 4.1.1.37). Genes: hemE (LS64_008210, A0A347VQL4)
  uroporphyrinogen III + 4 H(+) = coproporphyrinogen III + 4 CO2 [RHEA:19865]

Sub-pathway: protoporphyrinogen-IX from coproporphyrinogen-III (AdoMet route)
Step 1 of 1: coproporphyrinogen dehydrogenase (EC 1.3.98.3). Genes: hemN (LS64_011035, A0A347VNP2)
  coproporphyrinogen III + 2 S-adenosyl-L-methionine = protoporphyrinogen IX + 2 5'-deoxyadenosine + 2 L-methionine + 2 CO2 [RHEA:15425]

Sub-pathway: protoporphyrin-IX from protoporphyrinogen-IX
Step 1 of 1. Genes: hemJ (LS64_008200, A0A347VQL3)
  protoporphyrinogen IX + 3 A = protoporphyrin IX + 3 AH2 [RHEA:62000]
